Organism: Eucalyptus grandis. PlantSEED functional roles with their genes and reactions; genes were assigned by protein similarity to curated Arabidopsis enzymes.

Aspartate aminotransferase (EC 2.6.1.1)
  genes: Eucgr.C01588.1, Eucgr.C01585.1, Eucgr.K01272.1, Eucgr.A01927.1, Eucgr.C02894.1, Eucgr.C02721.1, Eucgr.C02720.1, Eucgr.I00463.1, Eucgr.I00395.1, Eucgr.I00398.1
  2-Oxoglutarate + L-Tyrosine <=> L-Glutamate + p-hydroxyphenylpyruvate
  2-Oxoglutarate + L-Phenylalanine <=> L-Glutamate + Phenylpyruvate
  2-Oxoglutarate + L-Aspartate <=> L-Glutamate + Oxaloacetate
Histidinol-phosphate aminotransferase (EC 2.6.1.9)
  genes: Eucgr.L00028.1, Eucgr.G01597.1
  2-Oxoglutarate + L-histidinol-phosphate <=> L-Glutamate + imidazole acetol-phosphate
  2-Oxoglutarate + L-Tyrosine <=> L-Glutamate + p-hydroxyphenylpyruvate
Tyrosine aminotransferase (EC 2.6.1.5)
  genes: Eucgr.A01845.1, Eucgr.F01171.1, Eucgr.A01840.1, Eucgr.A01853.1, Eucgr.A01848.1
  2-Oxoglutarate + L-Tyrosine <=> L-Glutamate + p-hydroxyphenylpyruvate
4-hydroxyphenylpyruvate dioxygenase (EC 1.13.11.27)
  genes: Eucgr.A02024.1, Eucgr.A02022.1, Eucgr.A02023.1
  O2 + p-hydroxyphenylpyruvate => CO2 + Homogentisate
Homogentisate solanesyltransferase (EC 2.5.-)
  genes: Eucgr.A02511.1, Eucgr.A01911.1
  H+ + Homogentisate + Solanesyl diphosphate => CO2 + PPi + 2-Methyl-6-solanyl-1,4-benzoquinol
2-methyl-6-solanyl-1,4-benzoquinone methyltransferase, eukaryotic type
  genes: Eucgr.B01475.1
  S-Adenosyl-L-methionine + 2-Methyl-6-solanyl-1,4-benzoquinol <=> S-Adenosyl-homocysteine + H+ + Plastoquinol-9
Solanesyl diphosphate synthase (EC 2.5.1.85)
  genes: Eucgr.L03208.1, Eucgr.F03219.1, Eucgr.E02451.1
  Isopentenyldiphosphate + pendp => PPi + all-trans-Hexaprenyl diphosphate
  Isopentenyldiphosphate + Geranylgeranyl diphosphate => PPi + pendp
  Isopentenyldiphosphate + Solanesyl diphosphate => PPi + all trans Decaprenyl diphosphate
  Isopentenyldiphosphate + Farnesylfarnesylgeraniol => PPi + Solanesyl diphosphate
  Isopentenyldiphosphate + Farnesyldiphosphate => PPi + Geranylgeranyl diphosphate
  Isopentenyldiphosphate + all-trans-Heptaprenyl diphosphate => PPi + Farnesylfarnesylgeraniol
  Isopentenyldiphosphate + all-trans-Hexaprenyl diphosphate => PPi + all-trans-Heptaprenyl diphosphate

PlantSEED subsystem: Plastoquinone biosynthesis.
Class: Cofactors
MetaCyc pathways covered: plastoquinol-9 biosynthesis I; 4-hydroxyphenylpyruvate biosynthesis